A KEGG organism pathway
Organism: Kribbella sp. CA-293567 (Prokaryotes > Bacteria > Actinomycetota > Kribbella)
Projected from a reference pathway through KEGG orthologs, so not all of it need apply to this organism.
Only part of this genome's gene assignments is listed here.

Reactions:
- (S)-3-Hydroxy-3-methylglutaryl-CoA => Acetoacetate + Acetyl-CoA. (S)-3-Hydroxy-3-methylglutaryl-CoA <=> Acetyl-CoA + Acetoacetate (R01360, EC 4.1.3.4). Catalysed by hydroxymethylglutaryl-CoA lyase: OX958_00725.
- Succinate <=> Fumarate. Quinone + Succinate <=> Hydroquinone + Fumarate (R02164, EC 1.3.5.1). Catalysed by succinate dehydrogenase cytochrome b subunit: sdhC (OX958_29835).
- Pyruvate => Acetyl-CoA. 2 Reduced ferredoxin + Acetyl-CoA + CO2 + 2 H+ <=> 2 Oxidized ferredoxin + Pyruvate + CoA (R01196, EC 1.2.7.11). Catalysed by 2-oxoglutarate/2-oxoacid ferredoxin oxidoreductase subunit beta: OX958_05575.
- Crotonoyl-CoA => Butanoyl-CoA. Butanoyl-CoA + NAD+ <=> Crotonoyl-CoA + NADH + H+ (R01171, EC 1.3.1.44). Catalysed by enoyl-[acyl-carrier protein] reductase / trans-2-enoyl-CoA reductase (NAD+): fabV (OX958_11610).
- Crotonoyl-CoA <=> (S)-3-Hydroxybutanoyl-CoA. (S)-3-Hydroxybutanoyl-CoA <=> Crotonoyl-CoA + H2O (R03026, EC 4.2.1.17). Catalysed by enoyl-CoA hydratase: OX958_12070, OX958_14405.
- Crotonoyl-CoA => Butanoyl-CoA. Butanoyl-CoA + NADP+ <=> Crotonoyl-CoA + NADPH + H+ (R09738, EC 1.3.1.86). Catalysed by crotonyl-CoA reductase: ccrA (OX958_11845).

The pathway described above: Butanoate metabolism - Kribbella sp. CA-293567
KEGG pathway kri00650
Class: Metabolism > Carbohydrate metabolism
